Carbohydrate-active enzymes of one genome, by CAZy family (locus or protein name [GenBank protein]).
Glycoside Hydrolases (GH) in 15 proteins; GlycosylTransferases (GT) in 26 proteins; Polysaccharide Lyases (PL) in 3 proteins; Carbohydrate Esterases (CE) in 2 proteins; Carbohydrate-Binding Modules (CBM) in 5 proteins

GH1
  RQP18_03685 [WZX30297.1]
GH2
  RQP18_09000 (UidA) [WZX28791.1]
GH13
  RQP18_11575 [WZX29284.1]
  RQP18_04850 (GlgB) [WZX30522.1]
  RQP18_01405 [WZX29859.1]
  RQP18_13015 (TreC) [WZX30909.1]
  RQP18_10040 [WZX28994.1]
GH32
  RQP18_10480 [WZX29080.1]
  RQP18_09555 [WZX28899.1]
GH73
  RQP18_00735 [WZX29729.1]
  RQP18_03240 [WZX30210.1]
GH77
  RQP18_01305 (MalQ) [WZX29840.2]
GHnc
  RQP18_02770 [WZX30118.1]
GT2
  RQP18_05080 [WZX30567.1]
  RQP18_03255 [WZX30213.2]
  RQP18_02335 (PgaC) [WZX30032.1]
  RQP18_09810 [WZX28949.1]
  RQP18_00365 [WZX29662.1]
GT4
  RQP18_03270 [WZX30216.1]
  RQP18_03930 [WZX30346.2]
  RQP18_03305 [WZX30223.1]
  RQP18_03455 [WZX30253.1]
  RQP18_03290 [WZX30220.1]
  RQP18_03770 [WZX30314.1]
  RQP18_03440 (fragment) [WZX30250.2]
  RQP18_07035 (BshA) [WZX28447.1]
  RQP18_01365 [WZX29852.1]
  RQP18_03485 [WZX30259.1]
  RQP18_03540 [WZX30270.1]
  RQP18_03235 [WZX30209.1]
GT5
  RQP18_04865 (GlgA) [WZX30525.1]
GT26
  RQP18_03330 [WZX30228.1]
GT28
  RQP18_07200 [WZX28479.1]
GT35
  RQP18_01310 [WZX29841.1]
GT51
  RQP18_08080 [WZX28646.1]
  RQP18_07080 [WZX28456.1]
GT119
  RQP18_10630 [WZX29101.1]
  RQP18_04590 [WZX30473.1]
GTnc
  RQP18_03775 [WZX30315.1]
PLnc
  RQP18_03450 [WZX30252.1]
  RQP18_03265 [WZX30215.1]
  RQP18_03925 [WZX30345.1]
CE4
  RQP18_02345 (IcaB) [WZX30034.1]
CE9
  RQP18_09350 (NagA) [WZX28858.1]
CBM48+GH13
  RQP18_04845 (PulA) [WZX30521.1]
CBM50
  RQP18_06900 [WZX28420.1]
CBM50+CBM50
  RQP18_02145 [WZX29997.1]
CBM50+CBM50+CBM50
  RQP18_01705 [WZX29910.1]
CBM50+CBM50+GHnc
  RQP18_10650 [WZX29105.1]

Together, these records describe Salinicoccus bachuensis Bachu38.